Adenosylcobalamin biosynthesis in Tistrella mobilis KA081020-065

Class: Cofactor biosynthesis. Proteins placed by automatic annotation (unreviewed entries).

Sub-pathway: cob(II)yrinate a,c-diamide from sirohydrochlorin (anaerobic route)
Step 6 of 10: cobalt-precorrin-5B (C(1))-methyltransferase (EC 2.1.1.195). Genes: cbiD (TMO_2769, I3TPB9)
  Co-precorrin-5B + S-adenosyl-L-methionine = Co-precorrin-6A + S-adenosyl-L-homocysteine [RHEA:26285]
Step 10 of 10: cobyrinate a,c-diamide synthase (glutamine-hydrolyzing) (EC 6.3.5.11). Genes: cobB (TMO_2767, I3TPB7)
  cob(II)yrinate + 2 L-glutamine + 2 ATP + 2 H2O = cob(II)yrinate a,c diamide + 2 L-glutamate + 2 ADP + 2 phosphate + 2 H(+) [RHEA:26289]

Sub-pathway: adenosylcobalamin from cob(II)yrinate a,c-diamide
Step 2 of 7: corrinoid adenosyltransferase (EC 2.5.1.17). Genes: TMO_0122 (I3TGS3), cobO (TMO_2758, I3TPA8)
  2 cob(II)yrinate a,c diamide + reduced [electron-transfer flavoprotein] + 2 ATP = 2 adenosylcob(III)yrinate a,c-diamide + 2 triphosphate + oxidized [electron-transfer flavoprotein] + 3 H(+) [RHEA:11528]
  2 cob(II)alamin + reduced [electron-transfer flavoprotein] + 2 ATP = 2 adenosylcob(III)alamin + 2 triphosphate + oxidized [electron-transfer flavoprotein] + 3 H(+) [RHEA:28671]
Step 5 of 7: adenosylcobinamide-phosphate guanylyltransferase (EC 2.7.7.62); adenosylcobinamide kinase (EC 2.7.1.156). Genes: cobP (TMO_3151, I3TQF1)
  adenosylcob(III)inamide phosphate + GTP + H(+) = adenosylcob(III)inamide-GDP + diphosphate [RHEA:22712]
  adenosylcob(III)inamide + GTP = adenosylcob(III)inamide phosphate + GDP + H(+) [RHEA:15765]
  adenosylcob(III)inamide + ATP = adenosylcob(III)inamide phosphate + ADP + H(+) [RHEA:15769]
Step 7 of 7: adenosylcobinamide-GDP ribazoletransferase (EC 2.7.8.26). Genes: cobS (TMO_3153, I3TQF3)
  alpha-ribazole 5'-phosphate + adenosylcob(III)inamide-GDP = adenosylcob(III)alamin 5'-phosphate + GMP + H(+) [RHEA:23560]
  alpha-ribazole + adenosylcob(III)inamide-GDP = adenosylcob(III)alamin + GMP + H(+) [RHEA:16049]

Not placed at a step:
Member: threonine-phosphate decarboxylase (EC 4.1.1.81). Genes: cobC (TMO_1356, I3TKA7)
  O-phospho-L-threonine + H(+) = (R)-1-aminopropan-2-yl phosphate + CO2 [RHEA:11492]
Other members. Genes: cobQ (TMO_1357, I3TKA8), cobK (TMO_2770, I3TPC0), cobM (TMO_2772, I3TPC2), cobJ (TMO_2773, I3TPC3), cobI (TMO_2774, I3TPC4), cobL (TMO_2775, I3TPC5), cobH (TMO_2776, I3TPC6), cbiN (TMO_2937, I3TPT7), cbiM (TMO_2938, I3TPT8), cobD (TMO_3149, I3TQE9)
